Entner-Doudoroff pathway in Iodidimonas nitroreducens

Class: Carbohydrate metabolism. Proteins placed by automatic annotation (unreviewed entries).

Member: phosphogluconate dehydratase (EC 4.2.1.12). Genes: edd (JCM17846_03710, A0A5A7N6I6)
  6-phospho-D-gluconate = 2-dehydro-3-deoxy-6-phospho-D-gluconate + H2O [RHEA:17277]
